# RNA processing > RNA modification > rRNA/tRNA methylation > C/D small nucleolar ribonucleoprotein (snoRNP) rRNA methylation complex > Nop58 snoRNP scaffold component

Organism: Ostreococcus lucimarinus
Source: MapMan bin assignment (Mercator4 X4, Ensembl Plants 39)

Genes assigned to this bin (1):
- OSTLU_30396 (predicted protein)

Identifier: 16.7.7.5.3
Parent bin: RNA processing > RNA modification > rRNA/tRNA methylation > C/D small nucleolar ribonucleoprotein (snoRNP) rRNA methylation complex
